Multi-process regulation > Rop-GTPase regulatory system > ROP GTPase effector activities > GTPase effector (RIP)
Zoysia japonica ssp. nagirizaki, MapMan bin assignment (PLAZA 5.0)

Identifier: 27.4.5.1
Parent bin: Multi-process regulation > Rop-GTPase regulatory system > ROP GTPase effector activities

Genes assigned to this bin (5):
- Zjn_sc00009.1.g11400.1.am.mk
- Zjn_sc00027.1.g04680.1.am.mk
- Zjn_sc00040.1.g00250.1.sm.mk
- Zjn_sc00040.1.g04380.1.am.mk
- Zjn_sc09573.1.g00010.1.am.mk
